# Brucella anthropi OAB

Carbohydrate-active enzymes of this genome, by CAZy family (locus or protein name [GenBank protein]).
Taxonomy ID: 529
Lineage: cellular organisms; Bacteria; Pseudomonadati; Pseudomonadota; Alphaproteobacteria; Hyphomicrobiales; Brucellaceae; Brucella/Ochrobactrum group; Brucella
Glycoside Hydrolases (GH) in 25 proteins; GlycosylTransferases (GT) in 46 proteins; Carbohydrate Esterases (CE) in 3 proteins; Carbohydrate-Binding Modules (CBM) in 2 proteins

GH1
  DR92_3781 [AIK42561.1]
GH2
  DR92_1039 [AIK45426.1]
GH3
  DR92_1809 [AIK43794.1]
GH19
  DR92_2033 (fragment) [AIK44982.1]
GH23
  DR92_1217 [AIK43043.1]
  DR92_3303 [AIK42326.1]
  DR92_2119 [AIK43955.1]
  DR92_1136 [AIK43946.1]
  DR92_170 [AIK44540.1]
GH25
  DR92_2995 [AIK41135.1]
  DR92_1209 [AIK43428.1]
GH26
  DR92_3832 [AIK42443.1]
GH102
  DR92_382 (MltA) [AIK44820.1]
GH103
  DR92_3976 [AIK42718.1]
  DR92_625 [AIK44057.1]
  DR92_226 [AIK44867.1]
  DR92_1208 [AIK43835.1]
GH108
  DR92_1830 [AIK43568.1]
GH140
  DR92_3101 [AIK42704.1]
GH148
  DR92_2555 [AIK43536.1]
GHnc
  DR92_2268 [AIK45353.1]
  DR92_4053 [AIK41237.1]
  DR92_1476 [AIK43682.1]
GT2
  DR92_3105 [AIK41831.1]
  DR92_1720 [AIK44170.1]
  DR92_4011 [AIK42804.1]
  DR92_3108 [AIK41448.1]
  DR92_1198 [AIK45006.1]
  DR92_3829 [AIK41962.1]
  DR92_2560 [AIK44538.1]
  DR92_2557 [AIK44183.1]
  DR92_3053 [AIK41187.1]
  DR92_2205 [AIK44284.1]
  DR92_2226 [AIK45131.1]
GT2+GT4
  DR92_3046 [AIK41567.1]
  DR92_2209 [AIK43259.1]
GT4
  DR92_3112 [AIK41592.1]
  DR92_3058 [AIK41925.1]
  DR92_3113 [AIK41409.1]
  DR92_3103 [AIK42490.1]
  DR92_3114 [AIK42233.1]
  DR92_3055 [AIK42313.1]
  DR92_1960 [AIK44317.1]
  DR92_1146 (possible fragment) [AIK43369.1]
  DR92_2550 [AIK43986.1]
  DR92_1599 [AIK44394.1]
  DR92_3048 [AIK41266.1]
  DR92_2549 [AIK45341.1]
GT19
  DR92_1533 (LpxB) [AIK44151.1]
GT20
  DR92_2197 (OtsA) [AIK44822.1]
GT25
  DR92_2333 [AIK45257.1]
  DR92_2526 [AIK43739.1]
GT26
  DR92_4009 [AIK42266.1]
GT28
  DR92_1228 (MurG) [AIK43939.1]
GT30
  DR92_3457 [AIK41278.1]
GT51
  DR92_2159 [AIK43760.1]
  DR92_678 (MtgA) [AIK43251.1]
  DR92_3041 (PbpC) [AIK42302.1]
  DR92_1775 [AIK43460.1]
  DR92_116 [AIK44738.1]
GT84+GH189+GH94
  DR92_123 [AIK45444.1]
GT102+GT103
  DR92_2229 [AIK43750.1]
GT119
  DR92_1227 (FtsW) [AIK43537.1]
GT121
  DR92_2332 [AIK42913.1]
GTnc
  DR92_2432 [AIK44142.1]
  DR92_2527 [AIK45407.1]
CE4
  DR92_2490 (UraD) [AIK45413.1]
CE9
  DR92_1022 (NagA) [AIK43938.1]
CE11
  DR92_1235 (LpxC) [AIK42886.1]
CBM50
  DR92_1800 [AIK44416.1]
  DR92_2388 [AIK44521.1]